One subsystem of EMBL GEMs Marinobacter zhejiangensis CGMCC 1 7061, a genome-scale metabolic model of Marinobacter zhejiangensis CGMCC 1 7061: 5 reactions and 3 genes.
The model file names no subsystems; reactions are grouped by the subsystem or pathway that their identifiers have in BiGG, VMH, KEGG or MetaCyc, so a group may be only a fragment of its pathway.

1. Nicotinate-mononucleotide adenylyltransferase, EC 6.3.5.1
   ATP + Deamino-NAD+ + L-Glutamine + H2O => AMP + L-Glutamate + H+ + NAD+ + Diphosphate  (cytosol)
   Genes: WP_092024202.1

2. NMN synthetase, EC 2.4.2.12
   H+ + Nicotinamide + 5-Phospho-alpha-D-ribose 1-diphosphate => NMN + Diphosphate  (cytosol)
   Genes: WP_092026158.1

3. Nicotinamide ribonucleotide phosphohydrolase, EC 3.1.3.5
   H2O + NMN => Phosphate + N Ribosylnicotinamide C11H15N2O5  (cytosol)
   Genes: WP_092021865.1

4. Nucleotide phosphatase, EC 2.4.2.1
   H+ + Nicotinate + Alpha-D-Ribose 1-phosphate => Phosphate + Nicotinate D-ribonucleoside  (cytosol)

5. Nicotinate D-ribonucleotide synthase (ATP), EC 2.7.1.173
   ATP + Nicotinate D-ribonucleoside => ADP + H+ + Nicotinate D-ribonucleotide  (cytosol)
   Genes: WP_092021865.1

Subsystem: NAD Metabolism